Glycerophospholipid metabolism in Cercocebus atys

Class: Membrane lipid metabolism. Proteins placed by automatic annotation (unreviewed entries).

Member: glycerone-phosphate O-acyltransferase (EC 2.3.1.42). Genes: ENSCATG00000038210.1 (A0A2K5MXS7)
  dihydroxyacetone phosphate + an acyl-CoA = a 1-acylglycerone 3-phosphate + CoA [RHEA:17657]
  dihydroxyacetone phosphate + hexadecanoyl-CoA = 1-hexadecanoylglycerone 3-phosphate + CoA [RHEA:40715]
Member: glycerone-phosphate O-acyltransferase (EC 2.3.1.42). Genes: ENSCATG00000038210.1 (A0A2K5MXP3)
  dihydroxyacetone phosphate + hexadecanoyl-CoA = 1-hexadecanoylglycerone 3-phosphate + CoA [RHEA:40715]
  dihydroxyacetone phosphate + an acyl-CoA = a 1-acylglycerone 3-phosphate + CoA [RHEA:17657]
